Lipoprotein biosynthesis (N-acyl transfer) in Pseudomonas helleri

Class: Protein modification. Proteins placed by automatic annotation (unreviewed entries).

Member: apolipoprotein N-acyltransferase (EC 2.3.1.269). Genes: lnt (GHO30_12900, A0A7X1YAI3)
  N-terminal S-1,2-diacyl-sn-glyceryl-L-cysteinyl-[lipoprotein] + a glycerophospholipid = N-acyl-S-1,2-diacyl-sn-glyceryl-L-cysteinyl-[lipoprotein] + a 2-acyl-sn-glycero-3-phospholipid + H(+) [RHEA:48228]
